Organism: Carboxydothermus hydrogenoformans Z-2901, genome GCF_000012865.1 (Clostridia); 2 of 3 orthologous groups of one pathway present.

- ThrB, Homoserine kinase (COG0083; EC 2.7.1.39): CHY_RS08875 (WP_011344802.1, 304 aa)
- ThrC, Threonine synthase (COG0498; EC 4.2.3.1): CHY_RS08880 (WP_011344803.1, 349 aa)
Not found in this genome: SrkA (COG2334)

Pathway or system: Threonine biosynthesis.
